5-phospho-alpha-D-ribose 1-diphosphate biosynthesis in Marinimicrobium koreense

Class: Metabolic intermediate biosynthesis. Proteins placed by automatic annotation (unreviewed entries).

Sub-pathway: 5-phospho-alpha-D-ribose 1-diphosphate from D-ribose 5-phosphate (route I)
Step 1 of 1: ribose-phosphate diphosphokinase (EC 2.7.6.1). Genes: prs (EDC38_1561, A0A3N1P024)
  D-ribose 5-phosphate + ATP = 5-phospho-alpha-D-ribose 1-diphosphate + AMP + H(+) [RHEA:15609]
